MapMan bin: Cell wall organisation > pectin > homogalacturonan > biosynthesis > GAUT1:GAUT7 galacturonosyltransferase heterodimer > component GAUT7
Species: Sorghum bicolor
Database: MapMan bin assignment (PLAZA 5.0)
Identifier: 21.3.1.1.1.2
Parent bin: Cell wall organisation > pectin > homogalacturonan > biosynthesis > GAUT1:GAUT7 galacturonosyltransferase heterodimer

Genes assigned to this bin (4):
- LOC8078569 (probable galacturonosyltransferase 7)
- LOC8071457 (probable galacturonosyltransferase 7)
- LOC8077021 (probable galacturonosyltransferase 7)
- LOC8084555 (probable galacturonosyltransferase 7)
